Pathway: Cobalamin transport and metabolism - Chryseobacterium manosquense
KEGG pathway cmaq04980
Organism: Chryseobacterium manosquense (Prokaryotes > Bacteria > Bacteroidota > Chryseobacterium)
Projected from a reference pathway through KEGG orthologs, so not all of it need apply to this organism.
Only part of this genome's gene assignments is listed here.
Class: Organismal Systems > Digestive system

Interactions and regulation (reference wiring, genes placed by orthology):
- Cobamide coenzyme binds meaB.

Genes:
- meaB (H0S70_11760): GTPase [K07588; EC 3.6.5.-]
